Pyruvate metabolism - Penaeus monodon (black tiger shrimp)
KEGG pathway pmoo00620
Organism: Penaeus monodon (black tiger shrimp) (Eukaryotes > Animals > other Arthropods > Crustaceans)
Derived from the reference map by orthology, which does not show that the pathway is active here.
Class: Metabolism > Carbohydrate metabolism

## Reactions
* Pyruvate + Thiamin diphosphate => 2-(alpha-Hydroxyethyl)thiamine diphosphate. Pyruvate + Thiamin diphosphate <=> 2-(alpha-Hydroxyethyl)thiamine diphosphate + CO2 (R00014, EC 1.2.4.1). Catalysed by pyruvate dehydrogenase E1 component subunit alpha: 119578680; pyruvate dehydrogenase E1 component subunit beta: Pdhb (119595718).
* 2-(alpha-Hydroxyethyl)thiamine diphosphate + Enzyme N6-(lipoyl)lysine <=> [Dihydrolipoyllysine-residue acetyltransferase] S-acetyldihydrolipoyllysine + Thiamin diphosphate (R03270, EC 1.2.4.1). Catalysed by pyruvate dehydrogenase E1 component subunit alpha: 119578680; pyruvate dehydrogenase E1 component subunit beta: Pdhb.
* [Dihydrolipoyllysine-residue acetyltransferase] S-acetyldihydrolipoyllysine <=> Acetyl-CoA + Enzyme N6-(dihydrolipoyl)lysine. Acetyl-CoA + Enzyme N6-(dihydrolipoyl)lysine <=> CoA + [Dihydrolipoyllysine-residue acetyltransferase] S-acetyldihydrolipoyllysine (R02569, EC 2.3.1.12). Catalysed by pyruvate dehydrogenase E2 component (dihydrolipoyllysine-residue acetyltransferase): muc (119575029).
* (S)-Malate <=> Pyruvate + CO2. (S)-Malate + NADP+ <=> Pyruvate + CO2 + NADPH + H+ (R00216, EC 1.1.1.40). Catalysed by malate dehydrogenase (oxaloacetate-decarboxylating)(NADP+): 119581157.
* Oxaloacetate <=> (S)-Malate. (S)-Malate + NAD+ <=> Oxaloacetate + NADH + H+ (R00342, EC 1.1.1.37). Catalysed by malate dehydrogenase: Mdh1 (119595041); malate dehydrogenase: Mdh2 (119591587).
* Phosphoenolpyruvate => Pyruvate. ATP + Pyruvate <=> ADP + Phosphoenolpyruvate (R00200, EC 2.7.1.40). Catalysed by pyruvate kinase: 119570742.
* Acetyl phosphate => Acetate. Acetyl phosphate + H2O <=> Acetate + Orthophosphate (R00317, EC 3.6.1.7). Catalysed by acylphosphatase: 119594390.
* Acetate <=> Acetyl adenylate. ATP + Acetate <=> Diphosphate + Acetyl adenylate (R00316, EC 6.2.1.1). Catalysed by acetyl-CoA synthetase: 119579007, AcCoAS (119585102).
* Acetyl adenylate <=> Acetyl-CoA. Acetyl adenylate + CoA <=> AMP + Acetyl-CoA (R00236, EC 6.2.1.1). Catalysed by acetyl-CoA synthetase: 119579007, AcCoAS.
* Acetyl-CoA => Acetoacetyl-CoA. 2 Acetyl-CoA <=> CoA + Acetoacetyl-CoA (R00238, EC 2.3.1.9). Catalysed by acetyl-CoA C-acetyltransferase: Acat2 (119577930), 119579933.
* Acetyl-CoA => Malonyl-CoA. ATP + Acetyl-CoA + HCO3- <=> ADP + Orthophosphate + Malonyl-CoA (R00742, EC 6.4.1.2). Catalysed by acetyl-CoA carboxylase / biotin carboxylase 1: ACC (119571426).
* Phosphoenolpyruvate => Pyruvate. Nucleoside triphosphate + Pyruvate <=> NDP + Phosphoenolpyruvate (R02320, EC 2.7.1.40). Catalysed by pyruvate kinase: 119570742.
* Oxaloacetate <=> Phosphoenolpyruvate. GTP + Oxaloacetate <=> GDP + Phosphoenolpyruvate + CO2 (R00431, EC 4.1.1.32). Catalysed by phosphoenolpyruvate carboxykinase (GTP): 119581109, 119581217.
* Oxaloacetate <=> Phosphoenolpyruvate. ITP + Oxaloacetate <=> IDP + Phosphoenolpyruvate + CO2 (R00726, EC 4.1.1.32). Catalysed by phosphoenolpyruvate carboxykinase (GTP): 119581109, 119581217.
* (S)-Malate <=> Fumarate. (S)-Malate <=> Fumarate + H2O (R01082, EC 4.2.1.2). Catalysed by fumarate hydratase, class II: 119585662.
* (S)-Lactate <=> Pyruvate. (S)-Lactate + NAD+ <=> Pyruvate + NADH + H+ (R00703, EC 1.1.1.27). Catalysed by L-lactate dehydrogenase: 119585797, 119585801.
* Ethanol <=> Acetaldehyde. Ethanol + NADP+ <=> Acetaldehyde + NADPH + H+ (R00746, EC 1.1.1.2). Catalysed by alcohol dehydrogenase (NADP+): 119572502, 119578747, 119578748, 119578749, 119589367, 119598596, 119598597.
* Acetaldehyde <=> Acetate. Acetaldehyde + NAD+ + H2O <=> Acetate + NADH + H+ (R00710, EC 1.2.1.3). Catalysed by aldehyde dehydrogenase (NAD+): 119571262, 119576046, Aldh (119580967), 119584421; aldehyde dehydrogenase family 9 member A1: 119579016; aldehyde dehydrogenase family 7 member A1: Aldh7A1 (119581904).
* Ethanol <=> Acetaldehyde. Ethanol + NAD+ <=> Acetaldehyde + NADH + H+ (R00754, EC 1.1.1.1). Catalysed by S-(hydroxymethyl)glutathione dehydrogenase / alcohol dehydrogenase: 119594514, 119594516.
* (R)-S-Lactoylglutathione => (R)-Lactate. (R)-S-Lactoylglutathione + H2O <=> Glutathione + (R)-Lactate (R01736, EC 3.1.2.6). Catalysed by hydroxyacylglutathione hydrolase: 119597660.
* (R)-Lactaldehyde <=> Methylglyoxal. (R)-Lactaldehyde + NAD+ <=> Methylglyoxal + NADH + H+ (R02527, EC 1.1.1.79). Catalysed by glyoxylate/hydroxypyruvate reductase: 119591578.
* (R)-S-Lactoylglutathione <=> Methylglyoxal. (R)-S-Lactoylglutathione <=> Glutathione + Methylglyoxal (R02530, EC 4.4.1.5). Catalysed by lactoylglutathione lyase: 119575368, 119592600.

## Compounds on the reference map, across all species
Pyruvate; Acetyl-CoA; Acetate; Oxaloacetate; Succinate; Formate; Thiamin diphosphate; Phosphoenolpyruvate; Malonyl-CoA; Acetaldehyde; Fumarate; (S)-Malate; (S)-Lactate; Acetyl phosphate; (R)-Lactate; Acetoacetyl-CoA; (S)-Lactaldehyde; Ethanol; Methylglyoxal; (R)-Lactaldehyde; (R)-2-Hydroxybutane-1,2,4-tricarboxylate; (R)-2-Ethylmalate; alpha-Isopropylmalate; Acetylenedicarboxylate; (R)-S-Lactoylglutathione; 2-Hydroxyethylenedicarboxylate; 2-(alpha-Hydroxyethyl)thiamine diphosphate; Acetyl adenylate; 2-Propylmalate; Enzyme N6-(lipoyl)lysine; Enzyme N6-(dihydrolipoyl)lysine; [Dihydrolipoyllysine-residue acetyltransferase] S-acetyldihydrolipoyllysine

## Related pathways
* Glycolysis / Gluconeogenesis; Citrate cycle (TCA cycle); Fatty acid biosynthesis; Alanine, aspartate and glutamate metabolism; Glycine, serine and threonine metabolism; Valine, leucine and isoleucine biosynthesis; Lysine biosynthesis; Glyoxylate and dicarboxylate metabolism; Propanoate metabolism; Butanoate metabolism; Nicotinate and nicotinamide metabolism
